# Valine, leucine and isoleucine biosynthesis - Herbaspirillum seropedicae SmR1
KEGG pathway hse00290
Organism: Herbaspirillum seropedicae SmR1 (Prokaryotes > Bacteria > Betaproteobacteria > Herbaspirillum)
Projected from a reference pathway through KEGG orthologs, so not all of it need apply to this organism.
Class: Metabolism > Amino acid metabolism

[Valine/isoleucine biosynthesis, pyruvate => valine / 2-oxobutanoate => isoleucine (module M00019, complete in this genome)]
(1) Pyruvate => (S)-2-Acetolactate. (S)-2-Acetolactate + CO2 <=> 2 Pyruvate (R00226, EC 2.2.1.6). Catalysed by acetolactate synthase I/II/III large subunit: Hsero_3951, ilvI (Hsero_1735); acetolactate synthase I/III small subunit: ilvH (Hsero_1736).
(2) (S)-2-Acetolactate <=> 3-Hydroxy-3-methyl-2-oxobutanoic acid (R05071, EC 1.1.1.86). Catalysed by ketol-acid reductoisomerase: ilvC (Hsero_3806), ilvC (Hsero_1737).
(3) 3-Hydroxy-3-methyl-2-oxobutanoic acid <=> (R)-2,3-Dihydroxy-3-methylbutanoate. (R)-2,3-Dihydroxy-3-methylbutanoate + NADP+ <=> 3-Hydroxy-3-methyl-2-oxobutanoic acid + NADPH + H+ (R04440, EC 1.1.1.86). Catalysed by ketol-acid reductoisomerase: ilvC.
  Alternative to steps 2-3: (S)-2-Acetolactate => (R)-2,3-Dihydroxy-3-methylbutanoate. (R)-2,3-Dihydroxy-3-methylbutanoate + NADP+ <=> (S)-2-Acetolactate + NADPH + H+ (R04439, EC 1.1.1.86). Catalysed by ketol-acid reductoisomerase: ilvC.
(4) (R)-2,3-Dihydroxy-3-methylbutanoate => 3-Methyl-2-oxobutanoic acid. (R)-2,3-Dihydroxy-3-methylbutanoate <=> 3-Methyl-2-oxobutanoic acid + H2O (R04441, EC 4.2.1.9). Catalysed by dihydroxy-acid dehydratase: Hsero_0532.
(5) 3-Methyl-2-oxobutanoic acid => L-Valine. L-Valine + 2-Oxoglutarate <=> 3-Methyl-2-oxobutanoic acid + L-Glutamate (R01214, EC 2.6.1.42). Catalysed by branched-chain amino acid aminotransferase: ilvE (Hsero_0667).
(6) New starting compound: 2-Oxobutanoate => (S)-2-Aceto-2-hydroxybutanoate. Pyruvate + 2-Oxobutanoate <=> (S)-2-Aceto-2-hydroxybutanoate + CO2 (R08648, EC 2.2.1.6). Catalysed by acetolactate synthase I/II/III large subunit: Hsero_3951, ilvI; acetolactate synthase I/III small subunit: ilvH.
(7) (S)-2-Aceto-2-hydroxybutanoate <=> (R)-3-Hydroxy-3-methyl-2-oxopentanoate (R05069, EC 1.1.1.86). Catalysed by ketol-acid reductoisomerase: ilvC.
(8) (R)-3-Hydroxy-3-methyl-2-oxopentanoate <=> (R)-2,3-Dihydroxy-3-methylpentanoate. (R)-2,3-Dihydroxy-3-methylpentanoate + NADP+ <=> (R)-3-Hydroxy-3-methyl-2-oxopentanoate + NADPH + H+ (R05068, EC 1.1.1.86). Catalysed by ketol-acid reductoisomerase: ilvC.
(9) (R)-2,3-Dihydroxy-3-methylpentanoate => (S)-3-Methyl-2-oxopentanoic acid. (R)-2,3-Dihydroxy-3-methylpentanoate <=> (S)-3-Methyl-2-oxopentanoic acid + H2O (R05070, EC 4.2.1.9). Catalysed by dihydroxy-acid dehydratase: Hsero_0532.
(10) (S)-3-Methyl-2-oxopentanoic acid => L-Isoleucine. L-Isoleucine + 2-Oxoglutarate <=> (S)-3-Methyl-2-oxopentanoic acid + L-Glutamate (R02199, EC 2.6.1.42). Catalysed by branched-chain amino acid aminotransferase: ilvE.

[Leucine biosynthesis, 2-oxoisovalerate => 2-oxoisocaproate (module M00432, complete in this genome)]
(1) 3-Methyl-2-oxobutanoic acid + Acetyl-CoA => alpha-Isopropylmalate. alpha-Isopropylmalate + CoA <=> Acetyl-CoA + 3-Methyl-2-oxobutanoic acid + H2O (R01213, EC 2.3.3.13). Catalysed by 2-isopropylmalate synthase: leuA2 (Hsero_0939), leuA (Hsero_3432).
(2) alpha-Isopropylmalate <=> (2R,3S)-3-Isopropylmalate. alpha-Isopropylmalate <=> 2-Isopropylmaleate + H2O (R03968, EC 4.2.1.33). Catalysed by 3-isopropylmalate/(R)-2-methylmalate dehydratase large subunit: leuC (Hsero_3299); 3-isopropylmalate/(R)-2-methylmalate dehydratase small subunit: leuD (Hsero_3298). Then: (2R,3S)-3-Isopropylmalate <=> 2-Isopropylmaleate + H2O (R04001, EC 4.2.1.33). Catalysed by 3-isopropylmalate/(R)-2-methylmalate dehydratase large subunit: leuC; 3-isopropylmalate/(R)-2-methylmalate dehydratase small subunit: leuD.
(3) (2R,3S)-3-Isopropylmalate => 4-Methyl-2-oxopentanoate. (2R,3S)-3-Isopropylmalate + NAD+ <=> (2S)-2-Isopropyl-3-oxosuccinate + NADH + H+ (R04426, EC 1.1.1.85). Catalysed by 3-isopropylmalate dehydrogenase: leuB (Hsero_3297). Then: 4-Methyl-2-oxopentanoate + CO2 <=> (2S)-2-Isopropyl-3-oxosuccinate (R01652). Non-enzymatic.

[Isoleucine biosynthesis, pyruvate => 2-oxobutanoate (module M00535, partly present)]
(1) Pyruvate => (R)-2-Methylmalate. Reaction R07399. No gene is listed for this step.
(2) (R)-2-Methylmalate => 2-Methylmaleate. (R)-2-Methylmalate <=> 2-Methylmaleate + H2O (R03896, EC 4.2.1.35). Catalysed by 3-isopropylmalate/(R)-2-methylmalate dehydratase large subunit: leuC; 3-isopropylmalate/(R)-2-methylmalate dehydratase small subunit: leuD.
(3) 2-Methylmaleate => D-erythro-3-Methylmalate. 2-Methylmaleate + H2O <=> D-erythro-3-Methylmalate (R03898, EC 4.2.1.35). Catalysed by 3-isopropylmalate/(R)-2-methylmalate dehydratase large subunit: leuC; 3-isopropylmalate/(R)-2-methylmalate dehydratase small subunit: leuD.
(4) D-erythro-3-Methylmalate => 2-Oxobutanoate. 2-Oxobutanoate + CO2 + NADH + H+ <=> D-erythro-3-Methylmalate + NAD+ (R00994, EC 1.1.1.85). Catalysed by 3-isopropylmalate dehydrogenase: leuB.

[Further reactions]
  L-Threonine => 2-Oxobutanoate. L-Threonine <=> 2-Oxobutanoate + Ammonia (R00996, EC 4.3.1.19). Catalysed by threonine dehydratase: tdcB (Hsero_0052), ilvA (Hsero_3908), ilvA (Hsero_1809).
  3-Methyl-2-oxobutanoic acid <=> L-Valine. L-Valine + Pyruvate <=> 3-Methyl-2-oxobutanoic acid + L-Alanine (R01215, EC 2.6.1.66). Catalysed by alanine-synthesizing transaminase: aspC (Hsero_2093).
  L-Leucine <=> 4-Methyl-2-oxopentanoate. L-Leucine + 2-Oxoglutarate <=> 4-Methyl-2-oxopentanoate + L-Glutamate (R01090, EC 2.6.1.42). Catalysed by branched-chain amino acid aminotransferase: ilvE.

[Modules complete in this genome]
  Valine/isoleucine biosynthesis, pyruvate => valine / 2-oxobutanoate => isoleucine (M00019)
  Isoleucine biosynthesis, threonine => 2-oxobutanoate => isoleucine (M00570)
  Leucine biosynthesis, 2-oxoisovalerate => 2-oxoisocaproate (M00432)
